L-threonine biosynthesis in Desulfitobacterium dehalogenans ATCC 51507

Class: Amino-acid biosynthesis. Proteins placed by automatic annotation (unreviewed entries).

Sub-pathway: L-threonine from L-aspartate
Step 1 of 5: aspartate kinase (EC 2.7.2.4). Genes: Desde_3066 (I4ABM5)
  L-aspartate + ATP = 4-phospho-L-aspartate + ADP [RHEA:23776]
Step 2 of 5: aspartate-semialdehyde dehydrogenase (EC 1.2.1.11). Genes: asd (Desde_3067, I4ABM6)
  L-aspartate 4-semialdehyde + phosphate + NADP(+) = 4-phospho-L-aspartate + NADPH + H(+) [RHEA:24284]
Step 3 of 5: homoserine dehydrogenase (EC 1.1.1.3). Genes: Desde_1306 (I4A6Z8), Desde_1970 (I4A8S3)
  L-homoserine + NADP(+) = L-aspartate 4-semialdehyde + NADPH + H(+) [RHEA:15761]
Step 4 of 5: homoserine kinase (EC 2.7.1.39). Genes: thrB (Desde_1969, I4A8S2)
  L-homoserine + ATP = O-phospho-L-homoserine + ADP + H(+) [RHEA:13985]
